FMN biosynthesis in Pelolinea submarina

Class: Cofactor biosynthesis. Proteins placed by automatic annotation (unreviewed entries).

Sub-pathway: FMN from riboflavin (ATP route)
Step 1 of 1: riboflavin kinase (EC 2.7.1.26); FAD synthase (EC 2.7.7.2). Genes: DFR64_2406 (A0A347ZW25)
  riboflavin + ATP = FMN + ADP + H(+) [RHEA:14357]
  FMN + ATP + H(+) = FAD + diphosphate [RHEA:17237]
